Organism: Sphaerisporangium album. Proteins placed by automatic annotation (unreviewed entries).

Member: N-acetylmuramic acid 6-phosphate etherase (EC 4.2.1.126). Genes: murQ (DQ384_34980, A0A367EYV1)
  N-acetyl-D-muramate 6-phosphate + H2O = N-acetyl-D-glucosamine 6-phosphate + (R)-lactate [RHEA:26410]

Pathway: N-acetylmuramate degradation (amino-sugar metabolism) in Sphaerisporangium album.
